Organism: Arabidopsis thaliana
Source: MapMan bin assignment (MapMan store resource 532)

Component CA (3):
GAMMA CA2, GAMMA CA1, GAMMA CA3

Component CAL (5):
- GAMMA CA3 (gamma carbonic anhydrase 3)
- GAMMA CA1 (gamma carbonic anhydrase 1)
- GAMMA CA2 (gamma carbonic anhydrase 2)
- GAMMA CAL2 (gamma carbonic anhydrase-like 2)
- GAMMA CAL1 (gamma carbonic anhydrase like 1)

MapMan bin: Cellular respiration > oxidative phosphorylation > NADH dehydrogenase complex > non-core modules > carbonic anhydrase module
Identifier: 2.4.1.4.10
Parent bin: Cellular respiration > oxidative phosphorylation > NADH dehydrogenase complex > non-core modules
Child terms with annotated genes: Cellular respiration > oxidative phosphorylation > NADH dehydrogenase complex > non-core modules > carbonic anhydrase module > component CA (3); Cellular respiration > oxidative phosphorylation > NADH dehydrogenase complex > non-core modules > carbonic anhydrase module > component CAL (5)
